AMP biosynthesis via de novo pathway in Aspergillus arachidicola

Class: Purine metabolism. Proteins placed by automatic annotation (unreviewed entries).

Sub-pathway: AMP from IMP
Step 1 of 2: adenylosuccinate synthase (EC 6.3.4.4). Genes: AARAC_011836 (A0A2G7FKJ9)
  IMP + L-aspartate + GTP = N(6)-(1,2-dicarboxyethyl)-AMP + GDP + phosphate + 2 H(+) [RHEA:15753]
Step 2 of 2: adenylosuccinate lyase (EC 4.3.2.2). Genes: AARAC_008354 (A0A2G7FMM7)
  (2S)-2-[5-amino-1-(5-phospho-beta-D-ribosyl)imidazole-4-carboxamido]succinate = 5-amino-1-(5-phospho-beta-D-ribosyl)imidazole-4-carboxamide + fumarate [RHEA:23920]
  N(6)-(1,2-dicarboxyethyl)-AMP = fumarate + AMP [RHEA:16853]
